# Chromatin organisation > chromatin structure > DNA wrapping > histone (H4)

Organism: Setaria viridis
Source: MapMan bin assignment (PLAZA 5.0)

Genes assigned to this bin (11):
LOC117836169, LOC117859947, LOC117842148, LOC117854815, LOC117838285, LOC117833169, LOC117864450, LOC117845155, Sevir.2G223300, LOC117850796, Sevir.9G320300

Identifier: 12.1.1.4
Parent bin: Chromatin organisation > chromatin structure > DNA wrapping
